# Multi-process regulation > RAM (Regulation of Ace2 and Morphogenesis) signalling > NDR-activator component (MOB1/2)

Organism: Daucus carota
Source: MapMan bin assignment (PLAZA 5.0)

Genes assigned to this bin (2):
- DCAR_008188
- DCAR_028328

Identifier: 27.12.2
Parent bin: Multi-process regulation > RAM (Regulation of Ace2 and Morphogenesis) signalling
